Gut microbiome atlas model msp_1266: Pyruvate metabolism
Organism: [Acidiphilium] sp. CAG:727 (metagenomic species pangenome msp_1266)
7 reactions.
The model file names no subsystems; reactions are grouped by the subsystem or pathway that their identifiers have in BiGG, VMH, KEGG or MetaCyc, so a group may be only a fragment of its pathway.

reaction | equation | compartment | EC | gene rule | PMID
rxn00151: ATP:pyruvate,orthophosphate phosphotransferase | PPi + AMP + Phosphoenolpyruvate -> ATP + Phosphate + Pyruvate + H+ | cytosol | 2.7.9.1 | - | -
rxn00157: Acetyl-CoA:formate C-acetyltransferase | CoA + Pyruvate -> Acetyl-CoA + Formate | cytosol | 2.3.1.54 | - | -
rxn00159: (S)-Malate:NADP+ oxidoreductase(oxaloacetate-decarboxylating) | NAD + L-Malate <-> NADH + CO2 + Pyruvate | cytosol | 1.1.1.38, 1.1.1.39, 1.1.1.40, 4.1.1.3 | - | -
rxn00161: (S)-Malate:NADP+ oxidoreductase(oxaloacetate-decarboxylating) | NADP + L-Malate <-> NADPH + CO2 + Pyruvate | cytosol | 1.1.1.38, 1.1.1.39, 1.1.1.40, 4.1.1.3 | - | -
rxn00162: Oxaloacetate carboxy-lyase | Oxaloacetate + H+ -> CO2 + Pyruvate | cytosol | 4.1.1.3 | - | -
rxn01274: S-(2-Hydroxyacyl)glutathione hydrolase | H2O + (R)-S-Lactoylglutathione -> GSH + H+ + D-Lactate | cytosol | 3.1.2.6 | - | -
rxn01667: NTP:pyruvate O2-phosphotransferase | Phosphoenolpyruvate + NDP -> Pyruvate + NTP | cytosol | 2.7.1.40 | - | -